Organism: Marchantia polymorpha
Source: MapMan bin assignment (MapMan store resource 538)

Genes assigned to this bin (1):
- mapoly0005s0266

MapMan bin: Protein homeostasis > ubiquitin-proteasome system > ubiquitin-fold protein conjugation > Cullin-based ubiquitylation complexes > CUL4-DDB1 E3 ubiquitin ligase complexes > substrate adaptor activities > substrate adaptor (ASG2)
Identifier: 19.2.2.8.3.4.3
Parent bin: Protein homeostasis > ubiquitin-proteasome system > ubiquitin-fold protein conjugation > Cullin-based ubiquitylation complexes > CUL4-DDB1 E3 ubiquitin ligase complexes > substrate adaptor activities
